Organism: Glycine max
Source: MapMan bin assignment (MapMan store resource 533)

Genes assigned to this bin (2):
- LOC100782527 (pre-mRNA-splicing factor ATP-dependent RNA helicase DEAH10)
- LOC100815345 (pre-mRNA-splicing factor ATP-dependent RNA helicase DEAH10)

MapMan bin: RNA processing > pre-RNA splicing > spliceosome assembly and disassembly > RNA helicase activities > RNA helicase (Prp22)
Identifier: 16.1.5.1.6
Parent bin: RNA processing > pre-RNA splicing > spliceosome assembly and disassembly > RNA helicase activities
